Organism: Rhodocyclaceae bacterium Thauera-like, genome GCA_002863805.1 (Betaproteobacteria); 8 of 12 orthologous groups of one pathway present.

- AtpA, FoF1-type ATP synthase, alpha subunit (COG0056; EC 7.1.2.2): B4966_13870 (AUM01116.1, 512 aa)
- AtpD, FoF1-type ATP synthase, beta subunit (COG0055; EC 7.1.2.2): B4966_13860 (AUM01114.1, 466 aa)
- AtpG, FoF1-type ATP synthase, gamma subunit (COG0224; EC 7.1.2.2): B4966_13865 (AUM01115.1, 289 aa)
- AtpH, FoF1-type ATP synthase, delta subunit (COG0712; EC 7.1.2.2): B4966_13875 (AUM01117.1, 178 aa)
- AtpC, FoF1-type ATP synthase, epsilon subunit (COG0355; EC 7.1.2.2): B4966_13855 (AUM01113.1, 141 aa)
- AtpB, FoF1-type ATP synthase, membrane subunit a (COG0356; EC 7.1.2.2): B4966_13890 (AUM01120.1, 281 aa)
- AtpF, FoF1-type ATP synthase, membrane subunit b or b' (COG0711; EC 7.1.2.2): B4966_13880 (AUM01118.1, 157 aa)
- AtpE, FoF1-type ATP synthase, membrane subunit c/Archaeal/vacuolar-type H+-ATPase, subunit K (COG0636; EC 7.1.2.2): B4966_13885 (AUM01119.1, 81 aa)
Not found in this genome: AtpI (COG3312), AtpZ (COG5336), Atp1 (COG5756), AtpR (COG5757)

Pathway or system: FoF1-type ATP synthase.
